Organism: Marchantia polymorpha
Source: MapMan bin assignment (MapMan store resource 538)

Genes assigned to this bin (1):
- mapoly0058s0070

MapMan bin: Cell wall organisation > cellulose > cellulose synthase complex (CSC) > microtubule-dependent CSC insertion > regulatory protein (CSI)
Identifier: 21.1.1.4.2
Parent bin: Cell wall organisation > cellulose > cellulose synthase complex (CSC) > microtubule-dependent CSC insertion
